# Fatty acid biosynthesis - Chryseobacterium suipulveris
KEGG pathway csup00061
Organism: Chryseobacterium suipulveris (Prokaryotes > Bacteria > Bacteroidota > Chryseobacterium)
Genes are placed on KEGG's reference pathway by orthology. The organism may not use every step.
Only part of this genome's gene assignments is listed here.
Class: Metabolism > Lipid metabolism

Fatty acid biosynthesis, elongation (module M00083, complete in this genome)
Step 1: Acetyl-[acyl-carrier protein] + Malonyl-[acyl-carrier protein] => Acetoacetyl-[acp]. Acetyl-[acyl-carrier protein] + Malonyl-[acyl-carrier protein] <=> Acetoacetyl-[acp] + CO2 + Acyl-carrier protein (R04355, EC 2.3.1.179, 2.3.1.41). Catalysed by 3-oxoacyl-[acyl-carrier-protein] synthase I: MTP09_13215; 3-oxoacyl-[acyl-carrier-protein] synthase II: fabF (MTP09_12760), MTP09_13150.
Step 2: Acetoacetyl-[acp] <=> (3R)-3-Hydroxybutanoyl-[acyl-carrier protein]. (3R)-3-Hydroxybutanoyl-[acyl-carrier protein] + NADP+ <=> Acetoacetyl-[acp] + NADPH + H+ (R04533, EC 1.1.1.100). Catalysed by 3-oxoacyl-[acyl-carrier protein] reductase: fabG (MTP09_00275), fabG (MTP09_13220).
Step 3: (3R)-3-Hydroxybutanoyl-[acyl-carrier protein] <=> But-2-enoyl-[acyl-carrier protein]. (3R)-3-Hydroxybutanoyl-[acyl-carrier protein] <=> But-2-enoyl-[acyl-carrier protein] + H2O (R04428, EC 4.2.1.59). Catalysed by 3-hydroxyacyl-[acyl-carrier-protein] dehydratase: MTP09_13180; UDP-3-O-[3-hydroxymyristoyl] N-acetylglucosamine deacetylase / 3-hydroxyacyl-[acyl-carrier-protein] dehydratase: MTP09_11025.
Step 4: But-2-enoyl-[acyl-carrier protein] <=> Butyryl-[acp]. Butyryl-[acp] + NAD+ <=> But-2-enoyl-[acyl-carrier protein] + NADH + H+ (R04429, EC 1.3.1.9). Catalysed by enoyl-[acyl-carrier protein] reductase I: MTP09_14275; enoyl-[acyl-carrier protein] reductase II: MTP09_10080. Alternatively: Butyryl-[acp] + NADP+ <=> But-2-enoyl-[acyl-carrier protein] + NADPH + H+ (R04430, EC 1.3.1.10). Catalysed by enoyl-[acyl-carrier protein] reductase I: MTP09_14275.
Step 5: Butyryl-[acp] + Malonyl-[acyl-carrier protein] => 3-Oxohexanoyl-[acp]. Butyryl-[acp] + Malonyl-[acyl-carrier protein] <=> 3-Oxohexanoyl-[acp] + CO2 + Acyl-carrier protein (R04952, EC 2.3.1.179, 2.3.1.41). Catalysed by 3-oxoacyl-[acyl-carrier-protein] synthase I: MTP09_13215; 3-oxoacyl-[acyl-carrier-protein] synthase II: fabF, MTP09_13150.
Step 6: 3-Oxohexanoyl-[acp] <=> (3R)-3-Hydroxyhexanoyl-[acyl-carrier protein]. (3R)-3-Hydroxyhexanoyl-[acyl-carrier protein] + NADP+ <=> 3-Oxohexanoyl-[acp] + NADPH + H+ (R04953, EC 1.1.1.100). Catalysed by 3-oxoacyl-[acyl-carrier protein] reductase: fabG.
Step 7: (3R)-3-Hydroxyhexanoyl-[acyl-carrier protein] <=> trans-Hex-2-enoyl-[acp]. (3R)-3-Hydroxyhexanoyl-[acyl-carrier protein] <=> trans-Hex-2-enoyl-[acp] + H2O (R04954, EC 4.2.1.59). Catalysed by 3-hydroxyacyl-[acyl-carrier-protein] dehydratase: MTP09_13180; UDP-3-O-[3-hydroxymyristoyl] N-acetylglucosamine deacetylase / 3-hydroxyacyl-[acyl-carrier-protein] dehydratase: MTP09_11025.
Step 8: trans-Hex-2-enoyl-[acp] <=> Hexanoyl-[acp]. Hexanoyl-[acp] + NAD+ <=> trans-Hex-2-enoyl-[acp] + NADH + H+ (R04955, EC 1.3.1.9). Catalysed by enoyl-[acyl-carrier protein] reductase I: MTP09_14275; enoyl-[acyl-carrier protein] reductase II: MTP09_10080. Alternatively: Hexanoyl-[acp] + NADP+ <=> trans-Hex-2-enoyl-[acp] + NADPH + H+ (R04956, EC 1.3.1.10). Catalysed by enoyl-[acyl-carrier protein] reductase I: MTP09_14275.
Step 9: Hexanoyl-[acp] + Malonyl-[acyl-carrier protein] => 3-Oxooctanoyl-[acp]. Hexanoyl-[acp] + Malonyl-[acyl-carrier protein] <=> 3-Oxooctanoyl-[acp] + CO2 + Acyl-carrier protein (R04957, EC 2.3.1.179, 2.3.1.41). Catalysed by 3-oxoacyl-[acyl-carrier-protein] synthase I: MTP09_13215; 3-oxoacyl-[acyl-carrier-protein] synthase II: fabF, MTP09_13150.
Step 10: 3-Oxooctanoyl-[acp] <=> (3R)-3-Hydroxyoctanoyl-[acyl-carrier protein]. (3R)-3-Hydroxyoctanoyl-[acyl-carrier protein] + NADP+ <=> 3-Oxooctanoyl-[acp] + NADPH + H+ (R04536, EC 1.1.1.100). Catalysed by 3-oxoacyl-[acyl-carrier protein] reductase: fabG.
Step 11: (3R)-3-Hydroxyoctanoyl-[acyl-carrier protein] <=> trans-Oct-2-enoyl-[acp]. (3R)-3-Hydroxyoctanoyl-[acyl-carrier protein] <=> trans-Oct-2-enoyl-[acp] + H2O (R04537, EC 4.2.1.59). Catalysed by 3-hydroxyacyl-[acyl-carrier-protein] dehydratase: MTP09_13180; UDP-3-O-[3-hydroxymyristoyl] N-acetylglucosamine deacetylase / 3-hydroxyacyl-[acyl-carrier-protein] dehydratase: MTP09_11025.
Step 12: trans-Oct-2-enoyl-[acp] <=> Octanoyl-[acp]. Octanoyl-[acp] + NAD+ <=> trans-Oct-2-enoyl-[acp] + NADH + H+ (R04958, EC 1.3.1.9). Catalysed by enoyl-[acyl-carrier protein] reductase I: MTP09_14275; enoyl-[acyl-carrier protein] reductase II: MTP09_10080. Alternatively: Octanoyl-[acp] + NADP+ <=> trans-Oct-2-enoyl-[acp] + NADPH + H+ (R04959, EC 1.3.1.10). Catalysed by enoyl-[acyl-carrier protein] reductase I: MTP09_14275.
Step 13: Octanoyl-[acp] + Malonyl-[acyl-carrier protein] => 3-Oxodecanoyl-[acp]. Octanoyl-[acp] + Malonyl-[acyl-carrier protein] <=> 3-Oxodecanoyl-[acp] + CO2 + Acyl-carrier protein (R04960, EC 2.3.1.179, 2.3.1.41). Catalysed by 3-oxoacyl-[acyl-carrier-protein] synthase I: MTP09_13215; 3-oxoacyl-[acyl-carrier-protein] synthase II: fabF, MTP09_13150.
Step 14: 3-Oxodecanoyl-[acp] <=> (3R)-3-Hydroxydecanoyl-[acyl-carrier protein]. (3R)-3-Hydroxydecanoyl-[acyl-carrier protein] + NADP+ <=> 3-Oxodecanoyl-[acp] + NADPH (R04534, EC 1.1.1.100). Catalysed by 3-oxoacyl-[acyl-carrier protein] reductase: fabG.
Step 15: (3R)-3-Hydroxydecanoyl-[acyl-carrier protein] <=> trans-Dec-2-enoyl-[acp]. (3R)-3-Hydroxydecanoyl-[acyl-carrier protein] <=> trans-Dec-2-enoyl-[acp] + H2O (R04535, EC 4.2.1.59). Catalysed by 3-hydroxyacyl-[acyl-carrier-protein] dehydratase: MTP09_13180; UDP-3-O-[3-hydroxymyristoyl] N-acetylglucosamine deacetylase / 3-hydroxyacyl-[acyl-carrier-protein] dehydratase: MTP09_11025.
Step 16: trans-Dec-2-enoyl-[acp] <=> Decanoyl-[acp]. Decanoyl-[acp] + NAD+ <=> trans-Dec-2-enoyl-[acp] + NADH + H+ (R04961, EC 1.3.1.9). Catalysed by enoyl-[acyl-carrier protein] reductase I: MTP09_14275; enoyl-[acyl-carrier protein] reductase II: MTP09_10080. Alternatively: Decanoyl-[acp] + NADP+ <=> trans-Dec-2-enoyl-[acp] + NADPH + H+ (R04962, EC 1.3.1.10). Catalysed by enoyl-[acyl-carrier protein] reductase I: MTP09_14275.
Step 17: Decanoyl-[acp] + Malonyl-[acyl-carrier protein] => 3-Oxododecanoyl-[acp]. Decanoyl-[acp] + Malonyl-[acyl-carrier protein] <=> 3-Oxododecanoyl-[acp] + CO2 + Acyl-carrier protein (R04963, EC 2.3.1.179, 2.3.1.41). Catalysed by 3-oxoacyl-[acyl-carrier-protein] synthase I: MTP09_13215; 3-oxoacyl-[acyl-carrier-protein] synthase II: fabF, MTP09_13150.
Step 18: 3-Oxododecanoyl-[acp] <=> (3R)-3-Hydroxydodecanoyl-[acyl-carrier protein]. (3R)-3-Hydroxydodecanoyl-[acyl-carrier protein] + NADP+ <=> 3-Oxododecanoyl-[acp] + NADPH + H+ (R04964, EC 1.1.1.100). Catalysed by 3-oxoacyl-[acyl-carrier protein] reductase: fabG.
Step 19: (3R)-3-Hydroxydodecanoyl-[acyl-carrier protein] <=> trans-Dodec-2-enoyl-[acp]. (3R)-3-Hydroxydodecanoyl-[acyl-carrier protein] <=> trans-Dodec-2-enoyl-[acp] + H2O (R04965, EC 4.2.1.59). Catalysed by 3-hydroxyacyl-[acyl-carrier-protein] dehydratase: MTP09_13180; UDP-3-O-[3-hydroxymyristoyl] N-acetylglucosamine deacetylase / 3-hydroxyacyl-[acyl-carrier-protein] dehydratase: MTP09_11025.
Step 20: trans-Dodec-2-enoyl-[acp] <=> Dodecanoyl-[acyl-carrier protein]. Dodecanoyl-[acyl-carrier protein] + NAD+ <=> trans-Dodec-2-enoyl-[acp] + NADH + H+ (R04724, EC 1.3.1.9). Catalysed by enoyl-[acyl-carrier protein] reductase I: MTP09_14275; enoyl-[acyl-carrier protein] reductase II: MTP09_10080. Alternatively: Dodecanoyl-[acyl-carrier protein] + NADP+ <=> trans-Dodec-2-enoyl-[acp] + NADPH + H+ (R04725, EC 1.3.1.10). Catalysed by enoyl-[acyl-carrier protein] reductase I: MTP09_14275.
Step 21: Dodecanoyl-[acyl-carrier protein] + Malonyl-[acyl-carrier protein] => 3-Oxotetradecanoyl-[acp]. Dodecanoyl-[acyl-carrier protein] + Malonyl-[acyl-carrier protein] <=> 3-Oxotetradecanoyl-[acp] + CO2 + Acyl-carrier protein (R04726, EC 2.3.1.179, 2.3.1.41). Catalysed by 3-oxoacyl-[acyl-carrier-protein] synthase I: MTP09_13215; 3-oxoacyl-[acyl-carrier-protein] synthase II: fabF, MTP09_13150.
Step 22: 3-Oxotetradecanoyl-[acp] <=> (3R)-3-Hydroxytetradecanoyl-[acyl-carrier protein]. (3R)-3-Hydroxytetradecanoyl-[acyl-carrier protein] + NADP+ <=> 3-Oxotetradecanoyl-[acp] + NADPH + H+ (R04566, EC 1.1.1.100). Catalysed by 3-oxoacyl-[acyl-carrier protein] reductase: fabG.
Step 23: (3R)-3-Hydroxytetradecanoyl-[acyl-carrier protein] <=> trans-Tetradec-2-enoyl-[acp]. (3R)-3-Hydroxytetradecanoyl-[acyl-carrier protein] <=> trans-Tetradec-2-enoyl-[acp] + H2O (R04568, EC 4.2.1.59). Catalysed by 3-hydroxyacyl-[acyl-carrier-protein] dehydratase: MTP09_13180; UDP-3-O-[3-hydroxymyristoyl] N-acetylglucosamine deacetylase / 3-hydroxyacyl-[acyl-carrier-protein] dehydratase: MTP09_11025.
Step 24: trans-Tetradec-2-enoyl-[acp] <=> Tetradecanoyl-[acp]. Tetradecanoyl-[acp] + NAD+ <=> trans-Tetradec-2-enoyl-[acp] + NADH + H+ (R04966, EC 1.3.1.9). Catalysed by enoyl-[acyl-carrier protein] reductase I: MTP09_14275; enoyl-[acyl-carrier protein] reductase II: MTP09_10080. Alternatively: Tetradecanoyl-[acp] + NADP+ <=> trans-Tetradec-2-enoyl-[acp] + NADPH + H+ (R04967, EC 1.3.1.10). Catalysed by enoyl-[acyl-carrier protein] reductase I: MTP09_14275.
Step 25: Tetradecanoyl-[acp] + Malonyl-[acyl-carrier protein] => 3-Oxohexadecanoyl-[acp]. Tetradecanoyl-[acp] + Malonyl-[acyl-carrier protein] <=> 3-Oxohexadecanoyl-[acp] + CO2 + Acyl-carrier protein (R04968, EC 2.3.1.179, 2.3.1.41). Catalysed by 3-oxoacyl-[acyl-carrier-protein] synthase I: MTP09_13215; 3-oxoacyl-[acyl-carrier-protein] synthase II: fabF, MTP09_13150.
Step 26: 3-Oxohexadecanoyl-[acp] <=> (3R)-3-Hydroxypalmitoyl-[acyl-carrier protein]. (3R)-3-Hydroxypalmitoyl-[acyl-carrier protein] + NADP+ <=> 3-Oxohexadecanoyl-[acp] + NADPH + H+ (R04543, EC 1.1.1.100). Catalysed by 3-oxoacyl-[acyl-carrier protein] reductase: fabG.
Step 27: (3R)-3-Hydroxypalmitoyl-[acyl-carrier protein] <=> trans-Hexadec-2-enoyl-[acp]. (3R)-3-Hydroxypalmitoyl-[acyl-carrier protein] <=> trans-Hexadec-2-enoyl-[acp] + H2O (R04544, EC 4.2.1.59). Catalysed by 3-hydroxyacyl-[acyl-carrier-protein] dehydratase: MTP09_13180; UDP-3-O-[3-hydroxymyristoyl] N-acetylglucosamine deacetylase / 3-hydroxyacyl-[acyl-carrier-protein] dehydratase: MTP09_11025.
Step 28: trans-Hexadec-2-enoyl-[acp] <=> Hexadecanoyl-[acp]. Hexadecanoyl-[acp] + NAD+ <=> trans-Hexadec-2-enoyl-[acp] + NADH + H+ (R04969, EC 1.3.1.9). Catalysed by enoyl-[acyl-carrier protein] reductase I: MTP09_14275; enoyl-[acyl-carrier protein] reductase II: MTP09_10080. Alternatively: Hexadecanoyl-[acp] + NADP+ <=> trans-Hexadec-2-enoyl-[acp] + NADPH + H+ (R04970, EC 1.3.1.10). Catalysed by enoyl-[acyl-carrier protein] reductase I: MTP09_14275.

Fatty acid biosynthesis, initiation (module M00082, complete in this genome)
Step 1: Acetyl-CoA <=> Malonyl-CoA. ATP + Acetyl-CoA + HCO3- <=> ADP + Orthophosphate + Malonyl-CoA (R00742, EC 6.4.1.2). Catalysed by acetyl-CoA carboxylase, biotin carboxylase subunit: accC (MTP09_11675); acetyl-CoA carboxylase carboxyl transferase subunit alpha: MTP09_11625; acetyl-CoA carboxylase carboxyl transferase subunit beta: accD (MTP09_00505); acetyl-CoA carboxylase biotin carboxyl carrier protein: accB (MTP09_11680).
Step 2: Malonyl-CoA => Malonyl-[acyl-carrier protein]. Malonyl-CoA + Acyl-carrier protein <=> CoA + Malonyl-[acyl-carrier protein] (R01626, EC 2.3.1.39). Catalysed by [acyl-carrier-protein] S-malonyltransferase: fabD (MTP09_01735).
Step 3: From the substrate of step 1: Acetyl-CoA => Acetyl-[acyl-carrier protein]. Reaction R01624.
Step 4: Acetyl-[acyl-carrier protein] + Malonyl-[acyl-carrier protein] => Acetoacetyl-[acp]. Reaction R04355 (MTP09_13215, fabF, MTP09_13150), as in step 1 of module M00083.
* Alternative to steps 3-4: Acetyl-CoA + Malonyl-[acyl-carrier protein] => Acetoacetyl-[acp]. Acetyl-CoA + Malonyl-[acyl-carrier protein] <=> Acetoacetyl-[acp] + CoA + CO2 (R10707, EC 2.3.1.180). Catalysed by 3-oxoacyl-[acyl-carrier-protein] synthase III: MTP09_03995, MTP09_07155, MTP09_13085.

Further reactions
* Hexadecanoic acid => Palmitoyl-CoA. ATP + Hexadecanoic acid + CoA <=> AMP + Palmitoyl-CoA + Diphosphate (R01280, EC 6.2.1.3). Catalysed by long-chain-fatty-acid---CoA ligase: MTP09_03450, MTP09_05120.
* Acyl-[acyl-carrier protein] + Malonyl-[acyl-carrier protein] => 3-Oxoacyl-[acyl-carrier protein]. Acyl-[acyl-carrier protein] + Malonyl-[acyl-carrier protein] <=> 3-Oxoacyl-[acyl-carrier protein] + CO2 + Acyl-carrier protein (R02768, EC 2.3.1.179, 2.3.1.41). Catalysed by 3-oxoacyl-[acyl-carrier-protein] synthase I: MTP09_13215; 3-oxoacyl-[acyl-carrier-protein] synthase II: fabF, MTP09_13150.
* 3-Oxoacyl-[acyl-carrier protein] <=> (3R)-3-Hydroxyacyl-[acyl-carrier protein]. (3R)-3-Hydroxyacyl-[acyl-carrier protein] + NADP+ <=> 3-Oxoacyl-[acyl-carrier protein] + NADPH + H+ (R02767, EC 1.1.1.100). Catalysed by 3-oxoacyl-[acyl-carrier protein] reductase: fabG.
* (3R)-3-Hydroxyacyl-[acyl-carrier protein] <=> trans-2,3-Dehydroacyl-[acyl-carrier protein]. (3R)-3-Hydroxyacyl-[acyl-carrier protein] <=> trans-2,3-Dehydroacyl-[acyl-carrier protein] + H2O (R10208, EC 4.2.1.59). Catalysed by 3-hydroxyacyl-[acyl-carrier-protein] dehydratase: MTP09_13180; UDP-3-O-[3-hydroxymyristoyl] N-acetylglucosamine deacetylase / 3-hydroxyacyl-[acyl-carrier-protein] dehydratase: MTP09_11025.
* trans-2,3-Dehydroacyl-[acyl-carrier protein] <=> Acyl-[acyl-carrier protein]. Acyl-[acyl-carrier protein] + NAD+ <=> trans-2,3-Dehydroacyl-[acyl-carrier protein] + NADH + H+ (R01403, EC 1.3.1.9). Catalysed by enoyl-[acyl-carrier protein] reductase I: MTP09_14275; enoyl-[acyl-carrier protein] reductase II: MTP09_10080.
* trans-2,3-Dehydroacyl-[acyl-carrier protein] <=> Acyl-[acyl-carrier protein]. Acyl-[acyl-carrier protein] + NADP+ <=> trans-2,3-Dehydroacyl-[acyl-carrier protein] + NADPH + H+ (R01404, EC 1.3.1.10). Catalysed by enoyl-[acyl-carrier protein] reductase I: MTP09_14275.
* Hexadecanoyl-[acp] + Malonyl-[acyl-carrier protein] => 3-Oxostearoyl-[acp]. Hexadecanoyl-[acp] + Malonyl-[acyl-carrier protein] <=> 3-Oxostearoyl-[acp] + Acyl-carrier protein + CO2 (R07762, EC 2.3.1.179, 2.3.1.41). Catalysed by 3-oxoacyl-[acyl-carrier-protein] synthase I: MTP09_13215; 3-oxoacyl-[acyl-carrier-protein] synthase II: fabF, MTP09_13150.
* 3-Oxostearoyl-[acp] <=> (3R)-3-Hydroxyoctadecanoyl-[acyl-carrier protein]. 3-Oxostearoyl-[acp] + NADPH + H+ <=> (3R)-3-Hydroxyoctadecanoyl-[acyl-carrier protein] + NADP+ (R07763, EC 1.1.1.100). Catalysed by 3-oxoacyl-[acyl-carrier protein] reductase: fabG.
* (3R)-3-Hydroxyoctadecanoyl-[acyl-carrier protein] <=> (2E)-Octadecenoyl-[acp]. (3R)-3-Hydroxyoctadecanoyl-[acyl-carrier protein] <=> (2E)-Octadecenoyl-[acp] + H2O (R07764, EC 2.3.1.-, 4.2.1.-). Catalysed by 3-hydroxyacyl-[acyl-carrier-protein] dehydratase: MTP09_13180.
* (2E)-Octadecenoyl-[acp] <=> Octadecanoyl-[acyl-carrier protein]. (2E)-Octadecenoyl-[acp] + NADH + H+ <=> Octadecanoyl-[acyl-carrier protein] + NAD+ (R07765, EC 1.3.1.9). Catalysed by enoyl-[acyl-carrier protein] reductase I: MTP09_14275; enoyl-[acyl-carrier protein] reductase II: MTP09_10080.
* Octadecanoyl-[acyl-carrier protein] => Oleoyl-[acyl-carrier protein]. Octadecanoyl-[acyl-carrier protein] + 2 Reduced ferredoxin + Oxygen + 2 H+ <=> Oleoyl-[acyl-carrier protein] + 2 Oxidized ferredoxin + 2 H2O (R03370, EC 1.14.19.2). Catalysed by acyl-[acyl-carrier protein] desaturase: MTP09_07500.
* Hexadecanoyl-[acp] => Hexadecenoyl-[acyl-carrier protein]. Hexadecanoyl-[acp] + 2 Reduced ferredoxin + Oxygen + 2 H+ <=> Hexadecenoyl-[acyl-carrier protein] + 2 Oxidized ferredoxin + 2 H2O (R08161, EC 1.14.19.2). Catalysed by acyl-[acyl-carrier protein] desaturase: MTP09_07500.
* Long-chain fatty acid => Long-chain acyl-CoA. ATP + Long-chain fatty acid + CoA <=> AMP + Diphosphate + Long-chain acyl-CoA (R00390, EC 6.2.1.3). Catalysed by long-chain-fatty-acid---CoA ligase: MTP09_03450, MTP09_05120.

Modules complete in this genome
* beta-Oxidation, acyl-CoA synthesis (M00086)
* Fatty acid biosynthesis, initiation (M00082)
* Fatty acid biosynthesis, elongation (M00083)
